Organism: Alkalibacterium pelagium. Proteins placed by automatic annotation (unreviewed entries).

Sub-pathway: L-cysteine from L-serine
Step 1 of 2: serine O-acetyltransferase (EC 2.3.1.30). Genes: SAMN04488099_1019 (A0A1H7F0K9)
  L-serine + acetyl-CoA = O-acetyl-L-serine + CoA [RHEA:24560]
Step 2 of 2: cysteine synthase (EC 2.5.1.47). Genes: SAMN04488099_104156 (A0A1H7ILY4)
  O-acetyl-L-serine + hydrogen sulfide = L-cysteine + acetate [RHEA:14829]

Pathway: L-cysteine biosynthesis (amino-acid biosynthesis) in Alkalibacterium pelagium.
